Organism: Populus trichocarpa
Source: MapMan bin assignment (PLAZA 5.0)

Genes assigned to this bin (2):
- LOC7476862 (uncharacterized LOC7476862)
- LOC18099651 (probable protein phosphatase 2C 51)

MapMan bin: Protein modification > phosphorylation > protein serine/threonine phosphatase superfamily > PPM/PP2C Mn/Mg-dependent phosphatase families > clade J phosphatase
Identifier: 18.4.25.2.10
Parent bin: Protein modification > phosphorylation > protein serine/threonine phosphatase superfamily > PPM/PP2C Mn/Mg-dependent phosphatase families
